# Cell division > cell cycle organisation > cell cycle control > CYCLIN-dependent protein kinase complex > scaffolding component CKS

Organism: Oryza sativa Japonica Group
Source: MapMan bin assignment (MapMan store resource 541)

Genes assigned to this bin (1):
- LOC4331610 (cyclin-dependent kinases regulatory subunit 1-like)

Identifier: 13.2.1.2.8
Parent bin: Cell division > cell cycle organisation > cell cycle control > CYCLIN-dependent protein kinase complex
